Organism: Blastochloris tepida. Proteins placed by automatic annotation (unreviewed entries).

Sub-pathway: isocitrate from oxaloacetate
Step 1 of 2: citrate synthase (unknown stereospecificity) (EC 2.3.3.16); citrate (Si)-synthase (EC 2.3.3.1). Genes: BLTE_16050 (A0A348G037)
  oxaloacetate + acetyl-CoA + H2O = citrate + CoA + H(+) [RHEA:16845]
Step 2 of 2: aconitate hydratase (EC 4.2.1.3); 2-methylisocitrate dehydratase (EC 4.2.1.99). Genes: acnB (BLTE_14870, A0A348FZR9), acnA (BLTE_33560, A0A348G538)
  citrate = D-threo-isocitrate [RHEA:10336]
  (2S,3R)-3-hydroxybutane-1,2,3-tricarboxylate = 2-methyl-cis-aconitate + H2O [RHEA:17941]

Sub-pathway: succinate from succinyl-CoA (ligase route)
Step 1 of 1: succinate--CoA ligase (ADP-forming) (EC 6.2.1.5); succinate--CoA ligase (GDP-forming) (EC 6.2.1.4). Genes: sucD (BLTE_31050, A0A348G4D7)
  succinate + ATP + CoA = succinyl-CoA + ADP + phosphate [RHEA:17661]
  GTP + succinate + CoA = succinyl-CoA + GDP + phosphate [RHEA:22120]
Step 1 of 1: succinate--CoA ligase (ADP-forming) (EC 6.2.1.5); succinate--CoA ligase (GDP-forming) (EC 6.2.1.4); malate--CoA ligase (EC 6.2.1.9). Genes: sucC (BLTE_31070, A0A348G4D9)
  succinate + ATP + CoA = succinyl-CoA + ADP + phosphate [RHEA:17661]
  GTP + succinate + CoA = succinyl-CoA + GDP + phosphate [RHEA:22120]
  (S)-malate + ATP + CoA = (S)-malyl-CoA + ADP + phosphate [RHEA:26193]

Sub-pathway: fumarate from succinate (eukaryal route)
Step 1 of 1: succinate dehydrogenase (EC 1.3.5.1). Genes: BLTE_25000 (A0A348G2N2), sdhA (BLTE_30970, A0A348G4C9), sdhB (BLTE_30980, A0A348G4D0)
  a quinone + succinate = fumarate + a quinol [RHEA:40523]

Sub-pathway: (S)-malate from fumarate
Step 1 of 1: fumarate hydratase (EC 4.2.1.2). Genes: fumC (BLTE_00630, A0A348FVP5)
  (S)-malate = fumarate + H2O [RHEA:12460]

Not placed at a step:
Other members. Genes: BLTE_30960 (A0A348G4C8)

Pathway: tricarboxylic acid cycle (carbohydrate metabolism) in Blastochloris tepida.
